Purine catabolism in Dyadobacter beijingensis DSM 21582
Subsystem of AGORA2 Dyadobacter beijingensis DSM 21582, a genome-scale metabolic model of Dyadobacter beijingensis DSM 21582, version 2.01. It holds 6 reactions and 11 genes.

reaction | equation | compartment | EC | gene rule | PMID
5AIZCDC: 5aizc decarboxylase | 5-amino-1-(5-phospho-D-ribosyl)imidazole-4-carboxylate + H+ -> 5-amino-1-(5-phospho-D-ribosyl)imidazole + CO2 | cytosol | 4.1.1.21 | (g.29596.CDS.4718 and g.29596.CDS.4103) or g.29596.CDS.4718 or g.29596.CDS.4103 | -
ADNUC: adenosine hydrolase | Adenosine + H2O -> Adenine + D-ribose | cytosol | 3.2.2.8 | (g.29596.CDS.1977 or g.29596.CDS.1363) or (g.29596.CDS.1706 or g.29596.CDS.2456) | -
NTD11: 5-Nucleotidase (IMP) | H2O + IMP -> Inosine + phosphate | cytosol | 3.1.3.5, 3.1.3.99 | g.29596.CDS.4219 or g.29596.CDS.4627 | -
URDGLYAH: Ureidoglycine aminohydrolase | H2O + Ureidoglycine <-> Ammonium + (-)-Ureidoglycolate | cytosol | 3.5.3.26 | g.29596.CDS.928 | -
XPPTr: Xanthine phosphoribosyltransferase, reversible | Diphosphate + Xanthosine 5-phosphate <-> 5-Phospho-alpha-D-ribose 1-diphosphate + Xanthine | cytosol | 2.4.2.22, 2.4.2.8 | g.29596.CDS.4320 | -
r0502: Xanthine:NAD+ Oxidoreductase | H2O + NAD+ + Xanthine -> H+ + NADH + Urate | cytosol | 1.17.1.4 | g.29596.CDS.3400 | -

Genes: g.29596.CDS.4718, g.29596.CDS.4103, g.29596.CDS.1977, g.29596.CDS.1363, g.29596.CDS.1706, g.29596.CDS.2456, g.29596.CDS.4219, g.29596.CDS.4627, g.29596.CDS.928, g.29596.CDS.4320, g.29596.CDS.3400